Organism: Zea mays
Source: MapMan bin assignment (MapMan store resource 537)

Large subunit delta (2):
LOC100279859, LOC103640942

Large subunit beta (1):
LOC100383432

Medium subunit mu (4):
LOC100273129 LOC103647679 LOC103652589 Zm00001d002305

Small subunit sigma (1):
LOC100191763

MapMan bin: Vesicle trafficking > multi-pathway trafficking regulation > clathrin coated vesicle (CCV) machinery > AP-3 cargo adaptor complex
Identifier: 22.5.1.4
Parent bin: Vesicle trafficking > multi-pathway trafficking regulation > clathrin coated vesicle (CCV) machinery
Child terms with annotated genes: Vesicle trafficking > multi-pathway trafficking regulation > clathrin coated vesicle (CCV) machinery > AP-3 cargo adaptor complex > large subunit delta (AP3D) (2); Vesicle trafficking > multi-pathway trafficking regulation > clathrin coated vesicle (CCV) machinery > AP-3 cargo adaptor complex > large subunit beta (AP3B) (1); Vesicle trafficking > multi-pathway trafficking regulation > clathrin coated vesicle (CCV) machinery > AP-3 cargo adaptor complex > medium subunit mu (AP3M) (4); Vesicle trafficking > multi-pathway trafficking regulation > clathrin coated vesicle (CCV) machinery > AP-3 cargo adaptor complex > small subunit sigma (AP3S) (1)
